# Predicted complex CWC25-CYTH4
Organism: Homo sapiens
Complex Portal accession: CPX-23909

Components:
1. CWC25 (Pre-mRNA-splicing factor CWC25 homolog, UniProt Q9NXE8)
2. CYTH4 (Cytohesin-4, UniProt Q9UIA0)

hu.MAP: huMAP3_12492.1
Evidence: machine learning method evidence used in automatic assertion (ECO:0008004)